Protoporphyrin-IX biosynthesis in Aureibaculum algae

Class: Porphyrin-containing compound metabolism. Proteins placed by automatic annotation (unreviewed entries).

Sub-pathway: 5-aminolevulinate from L-glutamyl-tRNA(Glu)
Step 1 of 2: glutamyl-tRNA reductase (EC 1.2.1.70). Genes: hemA (FF125_16675, A0A5B7TT47)
  (S)-4-amino-5-oxopentanoate + tRNA(Glu) + NADP(+) = L-glutamyl-tRNA(Glu) + NADPH + H(+) [RHEA:12344]
Step 2 of 2: glutamate-1-semialdehyde 2,1-aminomutase (EC 5.4.3.8). Genes: hemL (FF125_16655, A0A5B7TXL7)
  (S)-4-amino-5-oxopentanoate = 5-aminolevulinate [RHEA:14265]

Sub-pathway: coproporphyrinogen-III from 5-aminolevulinate
Step 1 of 4: porphobilinogen synthase (EC 4.2.1.24). Genes: hemB (FF125_16665, A0A5B7TXA1)
  2 5-aminolevulinate = porphobilinogen + 2 H2O + H(+) [RHEA:24064]
Step 4 of 4: uroporphyrinogen decarboxylase (EC 4.1.1.37). Genes: hemE (FF125_16650, A0A5B7TUH7)
  uroporphyrinogen III + 4 H(+) = coproporphyrinogen III + 4 CO2 [RHEA:19865]

Sub-pathway: protoporphyrinogen-IX from coproporphyrinogen-III (AdoMet route)
Step 1 of 1: coproporphyrinogen dehydrogenase (EC 1.3.98.3). Genes: hemN (FF125_13445, A0A5B7TVQ5)
  coproporphyrinogen III + 2 S-adenosyl-L-methionine = protoporphyrinogen IX + 2 5'-deoxyadenosine + 2 L-methionine + 2 CO2 [RHEA:15425]

Sub-pathway: protoporphyrin-IX from protoporphyrinogen-IX
Step 1 of 1. Genes: FF125_16705 (A0A5B7TUI6)
  protoporphyrinogen IX + 3 A = protoporphyrin IX + 3 AH2 [RHEA:62000]
